Organism: Anopheles epiroticus. Proteins placed by automatic annotation (unreviewed entries).

Sub-pathway: L-glutamate from L-proline
Step 2 of 2: L-glutamate gamma-semialdehyde dehydrogenase (EC 1.2.1.88). Genes: AEPI005937 (A0A182PG78)
  L-glutamate 5-semialdehyde + NAD(+) + H2O = L-glutamate + NADH + 2 H(+) [RHEA:30235]

Pathway: L-proline degradation into L-glutamate (amino-acid degradation) in Anopheles epiroticus.
